# Alanine, aspartate and glutamate metabolism - Ottowia oryzae
KEGG pathway otk00250
Organism: Ottowia oryzae (Prokaryotes > Bacteria > Betaproteobacteria > Ottowia)
The steps and any description are KEGG's general ones. This genome's genes are matched to them by orthology.
Class: Metabolism > Amino acid metabolism

[Reactions]
- Succinate semialdehyde => Succinate. Succinate semialdehyde + NAD+ + H2O <=> Succinate + NADH + H+ (R00713, EC 1.2.1.16). Catalysed by succinate-semialdehyde dehydrogenase / glutarate-semialdehyde dehydrogenase: C6570_03955, C6570_11450, C6570_16335.
- Succinate semialdehyde => Succinate. Succinate semialdehyde + NADP+ + H2O <=> Succinate + NADPH + H+ (R00714, EC 1.2.1.16, 1.2.1.79). Catalysed by succinate-semialdehyde dehydrogenase / glutarate-semialdehyde dehydrogenase: C6570_03955, C6570_11450, C6570_16335.
- L-Glutamate <=> Ammonia + 2-Oxoglutarate. L-Glutamate + NAD+ + H2O <=> 2-Oxoglutarate + Ammonia + NADH + H+ (R00243, EC 1.4.1.3). Catalysed by glutamate dehydrogenase (NAD(P)+): C6570_03065.
- L-Glutamate <=> Ammonia + 2-Oxoglutarate. L-Glutamate + NADP+ + H2O <=> 2-Oxoglutarate + Ammonia + NADPH + H+ (R00248, EC 1.4.1.13, 1.4.1.3, 1.4.1.4). Catalysed by glutamate dehydrogenase (NAD(P)+): C6570_03065; glutamate dehydrogenase (NADP+): C6570_17645; glutamate synthase (NADPH) large chain: C6570_17765; glutamate synthase (NADPH) small chain: gltD (C6570_17755).
- L-Glutamine + 2-Oxoglutarate => L-Glutamate. 2 L-Glutamate + NADP+ <=> L-Glutamine + 2-Oxoglutarate + NADPH + H+ (R00114, EC 1.4.1.13). Catalysed by glutamate synthase (NADPH) large chain: C6570_17765; glutamate synthase (NADPH) small chain: gltD.
- L-Glutamate => L-Glutamine. ATP + L-Glutamate + Ammonia <=> ADP + Orthophosphate + L-Glutamine (R00253, EC 6.3.1.2). Catalysed by glutamine synthetase: glnA (C6570_15295).
- L-Glutamine => Ammonia + L-Glutamate. L-Glutamine + H2O <=> L-Glutamate + Ammonia (R00256, EC 3.5.1.2, 3.5.1.38, 6.3.5.5). Catalysed by glutaminase: C6570_10415; carbamoyl-phosphate synthase large subunit: carB (C6570_13970); carbamoyl-phosphate synthase small subunit: C6570_13990; glutamin-(asparagin-)ase: C6570_11915, C6570_15760.
- L-Glutamine => Carbamoyl phosphate. 2 ATP + L-Glutamine + HCO3- + H2O <=> 2 ADP + Orthophosphate + L-Glutamate + Carbamoyl phosphate (R00575, EC 6.3.5.5). Catalysed by carbamoyl-phosphate synthase large subunit: carB; carbamoyl-phosphate synthase small subunit: C6570_13990.
- L-Glutamine => D-Glucosamine 6-phosphate. L-Glutamine + D-Fructose 6-phosphate <=> L-Glutamate + D-Glucosamine 6-phosphate (R00768, EC 2.6.1.16). Catalysed by glutamine---fructose-6-phosphate transaminase (isomerizing): glmS (C6570_00065).
- L-Glutamine => 5-Phosphoribosylamine. 5-Phosphoribosylamine + Diphosphate + L-Glutamate <=> L-Glutamine + 5-Phospho-alpha-D-ribose 1-diphosphate + H2O (R01072, EC 2.4.2.14). Catalysed by amidophosphoribosyltransferase: C6570_16305.
- (S)-1-Pyrroline-5-carboxylate <=> L-Glutamate. (S)-1-Pyrroline-5-carboxylate + NAD+ + 2 H2O <=> L-Glutamate + NADH + H+ (R00707, EC 1.2.1.88). Catalysed by RHH-type transcriptional regulator, proline utilization regulon repressor / proline dehydrogenase / delta 1-pyrroline-5-carboxylate dehydrogenase: putA (C6570_03405).
- (S)-1-Pyrroline-5-carboxylate <=> L-Glutamate. (S)-1-Pyrroline-5-carboxylate + NADP+ + 2 H2O <=> L-Glutamate + NADPH + H+ (R00708, EC 1.2.1.88). Catalysed by RHH-type transcriptional regulator, proline utilization regulon repressor / proline dehydrogenase / delta 1-pyrroline-5-carboxylate dehydrogenase: putA.
- L-Alanine <=> Pyruvate. L-Alanine + 2-Oxoglutarate <=> Pyruvate + L-Glutamate (R00258, EC 2.6.1.2). Catalysed by alanine-synthesizing transaminase: C6570_08530.
- L-Aspartate => L-Alanine. L-Aspartate <=> L-Alanine + CO2 (R00397, EC 4.1.1.12). Catalysed by aspartate 4-decarboxylase: C6570_11340.
- L-Asparagine => L-Aspartate. L-Asparagine + H2O <=> L-Aspartate + Ammonia (R00485, EC 3.5.1.38). Catalysed by glutamin-(asparagin-)ase: C6570_11915, C6570_15760.
- L-Aspartate => N6-(1,2-Dicarboxyethyl)-AMP. GTP + IMP + L-Aspartate <=> GDP + Orthophosphate + N6-(1,2-Dicarboxyethyl)-AMP (R01135, EC 6.3.4.4). Catalysed by adenylosuccinate synthase: C6570_13400.
- N6-(1,2-Dicarboxyethyl)-AMP => Fumarate. N6-(1,2-Dicarboxyethyl)-AMP <=> Fumarate + AMP (R01083, EC 4.3.2.2). Catalysed by adenylosuccinate lyase: C6570_03580.
- L-Aspartate => N-Carbamoyl-L-aspartate. Carbamoyl phosphate + L-Aspartate <=> Orthophosphate + N-Carbamoyl-L-aspartate (R01397, EC 2.1.3.2). Catalysed by aspartate carbamoyltransferase catalytic subunit: pyrB (C6570_06885).
- L-Aspartate => N-(L-Arginino)succinate. ATP + L-Citrulline + L-Aspartate <=> AMP + Diphosphate + N-(L-Arginino)succinate (R01954, EC 6.3.4.5). Catalysed by argininosuccinate synthase: C6570_05215.
- N-(L-Arginino)succinate => Fumarate. N-(L-Arginino)succinate <=> Fumarate + L-Arginine (R01086, EC 4.3.2.1). Catalysed by argininosuccinate lyase: argH (C6570_10890).
